A KEGG organism pathway
Organism: Formosa sediminum (Prokaryotes > Bacteria > Bacteroidota > Formosa)
Derived from the reference map by orthology, which does not show that the pathway is active here.

Reaction sequence 1
1) L-Methionine => S-Adenosyl-L-methionine. Orthophosphate + Diphosphate + S-Adenosyl-L-methionine <=> ATP + L-Methionine + H2O (R00177, EC 2.5.1.6). Catalysed by S-adenosylmethionine synthetase: FNB79_02385.
2) S-Adenosyl-L-methionine => S-Adenosyl-L-homocysteine. S-Adenosyl-L-methionine + DNA cytosine <=> S-Adenosyl-L-homocysteine + 5-Methylcytosine in DNA (R04858, EC 2.1.1.37). Catalysed by DNA (cytosine-5)-methyltransferase 1: dcm (FNB79_12110).
3) S-Adenosyl-L-homocysteine => L-Homocysteine. S-Adenosyl-L-homocysteine + H2O <=> Adenosine + L-Homocysteine (R00192, EC 3.13.2.1). Catalysed by adenosylhomocysteinase: FNB79_05660.
4) L-Serine + L-Homocysteine => L-Cystathionine. L-Serine + L-Homocysteine <=> L-Cystathionine + H2O (R01290, EC 4.2.1.22). Catalysed by cystathionine beta-synthase: FNB79_14105.

Reaction sequence 2 (genes listed for only part of it)
1) L-Aspartate => 4-Phospho-L-aspartate. ATP + L-Aspartate <=> ADP + 4-Phospho-L-aspartate (R00480, EC 2.7.2.4). Catalysed by aspartate kinase: FNB79_04860, FNB79_05435; bifunctional aspartokinase / homoserine dehydrogenase 1: thrA (FNB79_02245), thrA (FNB79_14135).
2) 4-Phospho-L-aspartate => L-Aspartate 4-semialdehyde. L-Aspartate 4-semialdehyde + Orthophosphate + NADP+ <=> 4-Phospho-L-aspartate + NADPH + H+ (R02291, EC 1.2.1.11). Catalysed by aspartate-semialdehyde dehydrogenase: FNB79_04435.
3) L-Aspartate 4-semialdehyde <=> L-Homoserine. L-Homoserine + NAD+ <=> L-Aspartate 4-semialdehyde + NADH + H+ (R01773, EC 1.1.1.3). Catalysed by bifunctional aspartokinase / homoserine dehydrogenase 1: thrA. Alternatively: L-Homoserine + NADP+ <=> L-Aspartate 4-semialdehyde + NADPH + H+ (R01775, EC 1.1.1.3). Catalysed by bifunctional aspartokinase / homoserine dehydrogenase 1: thrA.
4) L-Homoserine <=> O-Succinyl-L-homoserine. Reaction R01777. No gene is listed for this step.
5) O-Succinyl-L-homoserine => L-Cystathionine. Reaction R03260. No gene is listed for this step.
6) From the product of step 3: L-Homoserine => O-Phospho-L-homoserine. ATP + L-Homoserine <=> ADP + O-Phospho-L-homoserine (R01771, EC 2.7.1.39). Catalysed by homoserine kinase: FNB79_14140.
7) O-Phospho-L-homoserine => L-Cystathionine. Reaction R13363. No gene is listed for this step.
8) L-Cystathionine => L-Homocysteine. L-Cystathionine + H2O <=> L-Homocysteine + Ammonia + Pyruvate (R01286, EC 4.4.1.13). Catalysed by cysteine-S-conjugate beta-lyase: FNB79_14455.
9) L-Homocysteine => L-Methionine. 5-Methyltetrahydrofolate + L-Homocysteine <=> Tetrahydrofolate + L-Methionine (R00946, EC 2.1.1.13). Catalysed by 5-methyltetrahydrofolate--homocysteine methyltransferase: metH (FNB79_02190), FNB79_02200.

Further reactions
5-Methylthio-D-ribose => S-Methyl-5-thio-D-ribose 1-phosphate. ATP + 5-Methylthio-D-ribose <=> ADP + S-Methyl-5-thio-D-ribose 1-phosphate (R04143, EC 2.7.1.100). Catalysed by 5-methylthioribose kinase: FNB79_16365.
L-Serine <=> O-Acetyl-L-serine. L-Serine + Acetyl-CoA <=> O-Acetyl-L-serine + CoA (R00586, EC 2.3.1.30). Catalysed by serine O-acetyltransferase: FNB79_02210, FNB79_09415, FNB79_10165.
L-Methionine => Methanethiol. L-Methionine + H2O <=> Methanethiol + Ammonia + 2-Oxobutanoate (R00654, EC 4.4.1.11). Catalysed by methionine-gamma-lyase: FNB79_08785.
Methanethiol => L-Methionine. O-Acetyl-L-homoserine + Methanethiol <=> L-Methionine + Acetate (R00651, EC 2.5.1.49). Catalysed by O-acetylhomoserine (thiol)-lyase: FNB79_02250.
O-Acetyl-L-homoserine => L-Homocysteine. O-Acetyl-L-homoserine + Hydrogen sulfide <=> L-Homocysteine + Acetate (R01287, EC 2.5.1.49). Catalysed by O-acetylhomoserine (thiol)-lyase: FNB79_02250.
O-Acetyl-L-homoserine => L-Homocysteine. O-Acetyl-L-homoserine + Thiosulfate + Thioredoxin + H+ <=> L-Homocysteine + Sulfite + Thioredoxin disulfide + Acetate (R02026). Catalysed by O-acetylhomoserine (thiol)-lyase: FNB79_02250.
2-Oxobutanoate <=> (S)-2-Aminobutanoate. (S)-2-Aminobutanoate + 2-Oxoglutarate <=> 2-Oxobutanoate + L-Glutamate (R10991, EC 2.6.1.42). Catalysed by branched-chain amino acid aminotransferase: FNB79_07990, FNB79_15490.
O-Succinyl-L-homoserine => L-Homocysteine. O-Succinyl-L-homoserine + Hydrogen sulfide <=> L-Homocysteine + Succinate (R01288, EC 2.5.1.-). Catalysed by O-succinylhomoserine sulfhydrylase: FNB79_02240.
L-Cysteine <=> Pyruvate. L-Cysteine + H2O <=> Hydrogen sulfide + Pyruvate + Ammonia (R00782, EC 4.4.1.13). Catalysed by cysteine-S-conjugate beta-lyase: FNB79_14455.
3-Sulfino-L-alanine => 3-Sulfinylpyruvate. 3-Sulfino-L-alanine + 2-Oxoglutarate <=> 3-Sulfinylpyruvate + L-Glutamate (R02619, EC 2.6.1.1). Catalysed by aspartate aminotransferase: FNB79_06935, FNB79_07115.
L-Cysteine <=> Mercaptopyruvate. L-Cysteine + 2-Oxoglutarate <=> Mercaptopyruvate + Glutamate (R00896, EC 2.6.1.1). Catalysed by aspartate aminotransferase: FNB79_06935, FNB79_07115.
L-Cysteate <=> 3-Sulfopyruvate. L-Cysteate + 2-Oxoglutarate <=> 3-Sulfopyruvate + L-Glutamate (R02433, EC 2.6.1.1). Catalysed by aspartate aminotransferase: FNB79_06935, FNB79_07115.
L-Cystine => Thiocysteine. L-Cystine + H2O <=> Pyruvate + Ammonia + Thiocysteine (R02408, EC 4.4.1.13). Catalysed by cysteine-S-conjugate beta-lyase: FNB79_14455.
L-Serine => Dehydroalanine. L-Serine <=> Dehydroalanine + H2O (R00590, EC 4.3.1.17). Catalysed by L-serine dehydratase: FNB79_08485.
O-Phospho-L-serine <=> 3-Phosphonooxypyruvate. O-Phospho-L-serine + 2-Oxoglutarate <=> 3-Phosphonooxypyruvate + L-Glutamate (R04173, EC 2.6.1.52). Catalysed by phosphoserine aminotransferase: serC (FNB79_13970).
3-Phosphonooxypyruvate <=> 3-Phospho-D-glycerate. 3-Phospho-D-glycerate + NAD+ <=> 3-Phosphonooxypyruvate + NADH + H+ (R01513, EC 1.1.1.95). Catalysed by D-3-phosphoglycerate dehydrogenase / 2-oxoglutarate reductase: FNB79_04880, FNB79_13975.
O-Acetyl-L-serine => S-Sulfo-L-cysteine. O-Acetyl-L-serine + Thiosulfate <=> S-Sulfo-L-cysteine + Acetate (R03132, EC 2.5.1.144). Catalysed by S-sulfo-L-cysteine synthase (O-acetyl-L-serine-dependent): cysM (FNB79_02205).
L-Methionine S-oxide => L-Methionine. L-Methionine + Thioredoxin disulfide + H2O <=> L-Methionine S-oxide + Thioredoxin (R02025, EC 1.8.4.14). Catalysed by L-methionine (R)-S-oxide reductase: FNB79_01920.
(2R)-3-Sulfolactate <=> 3-Sulfopyruvate. (2R)-3-Sulfolactate + NAD+ <=> 3-Sulfopyruvate + NADH + H+ (R07136, EC 1.1.1.37). Catalysed by malate dehydrogenase: mdh (FNB79_07705).

Compounds on the reference map, across all species
S-Adenosyl-L-methionine; S-Adenosyl-L-homocysteine; Pyruvate; L-Alanine; L-Aspartate; Glutathione; Sulfate; L-Serine; L-Methionine; Sulfite; L-Cysteine; 2-Oxobutanoate; L-Homocysteine; 5'-Methylthioadenosine; 3-Phospho-D-glycerate; L-Homoserine; Hydrogen sulfide; Methanethiol; L-Aspartate 4-semialdehyde; L-Cystine; L-Cysteate; 3-Sulfino-L-alanine; D-Cysteine; Mercaptopyruvate; O-Acetyl-L-serine; O-Phospho-L-serine; O-Acetyl-L-homoserine; O-Phospho-L-homoserine; O-Succinyl-L-homoserine; S-Adenosylmethioninamine; 4-Methylthio-2-oxobutanoic acid; 1-Aminocyclopropane-1-carboxylate; L-Homocystine; Thiocysteine; Dehydroalanine; L-Cystathionine; (S)-2-Aminobutanoate; L-Methionine S-oxide; 4-Phospho-L-aspartate; 5-Methylthio-D-ribose; N-Formylmethionine; 3-Phosphonooxypyruvate; S-Inosyl-L-homocysteine; S-Ribosyl-L-homocysteine; S-Methyl-5-thio-D-ribose 1-phosphate; S-Methyl-5-thio-D-ribulose 1-phosphate; Nicotianamine; Aminoacyl-L-methionine; S-Glutathionyl-L-cysteine; 3-Sulfinylpyruvate; 3-Sulfopyruvate; 3-Mercaptolactate; S-Sulfo-L-cysteine; Ethylene; 3-(Methylthio)propanoate; Sulfur dioxide; 1-Deoxy-D-xylulose 5-phosphate; HSO3-; (S)-3-Sulfolactate; (2R)-3-Sulfolactate; 1,2-Dihydroxy-5-(methylthio)pent-1-en-3-one; 2,3-Diketo-5-methylthiopentyl-1-phosphate; 2-Hydroxy-3-keto-5-methylthiopentenyl-1-phosphate; N-Acyl-L-homoserine lactone; 5'-S-Methyl-5'-thioinosine; gamma-L-Glutamyl-L-2-aminobutyrate; Ophthalmate; S-Methyl-1-thio-D-xylulose 5-phosphate

Name of this pathway: Cysteine and methionine metabolism - Formosa sediminum
KEGG pathway fop00270
Class: Metabolism > Amino acid metabolism

Cysteine and methionine are sulfur-containing amino acids. Cysteine is synthesized from serine through different pathways in different organism groups. In bacteria and plants, cysteine is converted from serine (via acetylserine) by transfer of hydrogen sulfide. In animals, methionine-derived homocysteine is used as sulfur source and its condensation product with serine (cystathionine) is converted to cysteine. Cysteine is metabolized to pyruvate in multiple routes. Methionine is an essential amino acid, which animals cannot synthesize. In bacteria and plants, methionine is synthesized from aspartate. S-Adenosylmethionine (SAM), synthesized from methionine and ATP, is a methyl group donor in many important transfer reactions including DNA methylation for regulation of gene expression. SAM may also be used to regenerate methionine in the methionine salvage pathway.

Modules complete in this genome
Methionine degradation (M00035)

Related pathways
Glycolysis / Gluconeogenesis; Alanine, aspartate and glutamate metabolism; Glycine, serine and threonine metabolism; Valine, leucine and isoleucine biosynthesis; Taurine and hypotaurine metabolism; Glutathione metabolism; Pyruvate metabolism; Propanoate metabolism; Pantothenate and CoA biosynthesis; Terpenoid backbone biosynthesis; Sulfur metabolism
